Peroxisomal fatty acid beta-oxidation in Maudiozyma barnettii

Class: Lipid metabolism. Proteins placed by automatic annotation (unreviewed entries).

Member: acyl-CoA oxidase (EC 1.3.3.6). Genes: KABA2_01S03476 (A0A8H2VB28)
  a 2,3-saturated acyl-CoA + O2 = a (2E)-enoyl-CoA + H2O2 [RHEA:38959]
